# RNA biosynthesis > transcriptional regulation > transcription factor (GeBP)

Organism: Schrenkiella parvula
Source: MapMan bin assignment (PLAZA 5.0)

Genes assigned to this bin (24):
SpUn0053_0030, Sp7g05550, Sp4g18600, SpUn0032_0020, Sp7g05050, Sp2g02820, Sp3g27600, SpUn0005_0030, Sp7g05370, Sp4g18590, Sp7g23230, Sp2g20280, Sp7g05720, Sp3g03750, Sp7g11180, SpUn0053_0010, Sp7g05730, Sp7g04640, SpUn0005_0140, Sp7g04750, Sp7g11190, Sp1g10140, Sp7g05390, Sp7g05700

Identifier: 15.5.28
Parent bin: RNA biosynthesis > transcriptional regulation
